AMP biosynthesis via salvage pathway in Egretta garzetta

Class: Purine metabolism. Proteins placed by automatic annotation (unreviewed entries).

Sub-pathway: AMP from adenosine
Step 1 of 1: adenosine kinase (EC 2.7.1.20). Genes: Z169_12727 (A0A091JC36)
  adenosine + ATP = AMP + ADP + H(+) [RHEA:20824]
